# Tyrosine metabolism - Enterococcus avium
KEGG pathway eav00350
Organism: Enterococcus avium (Prokaryotes > Bacteria > Bacilli > Enterococcus)
Projected from a reference pathway through KEGG orthologs, so not all of it need apply to this organism.
Class: Metabolism > Amino acid metabolism

Reactions:
* L-Tyrosine <=> 3-(4-Hydroxyphenyl)pyruvate. L-Tyrosine + 2-Oxoglutarate <=> 3-(4-Hydroxyphenyl)pyruvate + L-Glutamate (R00734, EC 2.6.1.9). Catalysed by histidinol-phosphate aminotransferase: EH197_10940.
* 4-Hydroxyphenylacetaldehyde => 4-Hydroxyphenylethanol. 4-Hydroxyphenylethanol + NAD+ <=> 4-Hydroxyphenylacetaldehyde + NADH + H+ (R04304, EC 1.1.1.90). Catalysed by aryl-alcohol dehydrogenase: EH197_01780.
* Succinate semialdehyde => Succinate. Succinate semialdehyde + NAD+ + H2O <=> Succinate + NADH + H+ (R00713, EC 1.2.1.16). Catalysed by succinate-semialdehyde dehydrogenase / glutarate-semialdehyde dehydrogenase: EH197_21480.
* Succinate semialdehyde => Succinate. Succinate semialdehyde + NADP+ + H2O <=> Succinate + NADPH + H+ (R00714, EC 1.2.1.16, 1.2.1.79). Catalysed by succinate-semialdehyde dehydrogenase / glutarate-semialdehyde dehydrogenase: EH197_21480.
* 3,4-Dihydroxyphenylethyleneglycol <=> 3,4-Dihydroxymandelaldehyde. 3,4-Dihydroxyphenylethyleneglycol + NAD+ <=> 3,4-Dihydroxymandelaldehyde + NADH + H+ (R04880, EC 1.1.1.1). Catalysed by acetaldehyde dehydrogenase / alcohol dehydrogenase: EH197_08365.
